Fructose and mannose metabolism - Staphylococcus schleiferi 2317-03
KEGG pathway sscz00051
Organism: Staphylococcus schleiferi 2317-03 (Prokaryotes > Bacteria > Bacilli > Staphylococcus)
Genes are placed on KEGG's reference pathway by orthology. The organism may not use every step.
Class: Metabolism > Carbohydrate metabolism

Reactions:
D-Fructose 6-phosphate <=> D-Mannose 6-phosphate. D-Mannose 6-phosphate <=> D-Fructose 6-phosphate (R00772, EC 5.3.1.8). Catalysed by mannose-6-phosphate isomerase: RN70_03665.
D-Fructose => D-Fructose 6-phosphate. ATP + D-Fructose <=> ADP + D-Fructose 6-phosphate (R00760, EC 2.7.1.4). Catalysed by fructokinase: RN70_00470.
D-Fructose 6-phosphate => D-Fructose 1,6-bisphosphate. ATP + D-Fructose 6-phosphate <=> ADP + D-Fructose 1,6-bisphosphate (R00756, EC 2.7.1.11). Catalysed by 6-phosphofructokinase 1: RN70_05530.
D-Fructose 1,6-bisphosphate => D-Fructose 6-phosphate. D-Fructose 1,6-bisphosphate + H2O <=> D-Fructose 6-phosphate + Orthophosphate (R00762, EC 3.1.3.11). Catalysed by fructose-1,6-bisphosphatase III: RN70_02345.
D-Fructose 1,6-bisphosphate <=> D-Glyceraldehyde 3-phosphate. D-Fructose 1,6-bisphosphate <=> Glycerone phosphate + D-Glyceraldehyde 3-phosphate (R01068, EC 4.1.2.13). Catalysed by fructose-bisphosphate aldolase, class I: RN70_01735; fructose-bisphosphate aldolase, class II: RN70_03755.
D-Glyceraldehyde 3-phosphate <=> Glycerone phosphate (R01015, EC 5.3.1.1). Catalysed by triosephosphate isomerase (TIM): tpiA (RN70_10135).
D-Fructose 1-phosphate <=> Glycerone phosphate + D-Glyceraldehyde (R02568, EC 4.1.2.13). Catalysed by fructose-bisphosphate aldolase, class I: RN70_01735; fructose-bisphosphate aldolase, class II: RN70_03755.
D-Fructose 1-phosphate => D-Fructose 1,6-bisphosphate. ATP + D-Fructose 1-phosphate <=> ADP + D-Fructose 1,6-bisphosphate (R13203, EC 2.7.1.56). Catalysed by 1-phosphofructokinase: RN70_10495.
D-Fructose => D-Fructose 1-phosphate. Protein N(pi)-phospho-L-histidine + D-Fructose <=> Protein histidine + D-Fructose 1-phosphate (R03232, EC 2.7.1.202). Catalysed by fructose PTS system EIIBC or EIIC component: RN70_10490.
D-Mannose => D-Mannose 6-phosphate. Protein N(pi)-phospho-L-histidine + D-Mannose <=> Protein histidine + D-Mannose 6-phosphate (R02630, EC 2.7.1.191). Catalysed by mannose PTS system EIIA component: RN70_01130; mannose PTS system EIIC component: RN70_01120; mannose PTS system EIID component: RN70_01125; mannose PTS system EIIBCA component: RN70_01970.
Mannitol => D-Mannitol 1-phosphate. Protein N(pi)-phospho-L-histidine + Mannitol <=> Protein histidine + D-Mannitol 1-phosphate (R02704, EC 2.7.1.197). Catalysed by mannitol PTS system EIIA component: RN70_00835; mannitol PTS system EIICBA or EIICB component: RN70_00825.
